Chloroalkane and chloroalkene degradation - Bifidobacterium breve ACS-071-V-Sch8b
KEGG pathway bbv00625
Organism: Bifidobacterium breve ACS-071-V-Sch8b (Prokaryotes > Bacteria > Actinomycetota > Bifidobacterium)
The steps and any description are KEGG's general ones. This genome's genes are matched to them by orthology.
Class: Metabolism > Xenobiotics biodegradation and metabolism

[Reactions]
* Chloroacetaldehyde => Chloroacetic acid. Chloroacetaldehyde + NAD+ + H2O <=> Chloroacetic acid + NADH + H+ (R05286, EC 1.2.1.3). Catalysed by aldehyde dehydrogenase (NAD+): HMPREF9228_1307.
* Chloroacetic acid => Glycolate. Chloroacetic acid + H2O <=> Glycolate + Hydrochloric acid (R05287, EC 3.8.1.2). Catalysed by 2-haloacid dehalogenase: HMPREF9228_0883, HMPREF9228_0481.
* trans-3-Chloro-2-propene-1-ol => trans-3-Chloroallyl aldehyde. trans-3-Chloro-2-propene-1-ol + NAD+ <=> trans-3-Chloroallyl aldehyde + NADH + H+ (R05233, EC 1.1.1.1). Catalysed by acetaldehyde dehydrogenase / alcohol dehydrogenase: HMPREF9228_1699.
* trans-3-Chloroallyl aldehyde => trans-3-Chloroacrylic acid. trans-3-Chloroallyl aldehyde + H2O <=> trans-3-Chloroacrylic acid + 2 H+ (R05237, EC 1.2.1.3). Catalysed by aldehyde dehydrogenase (NAD+): HMPREF9228_1307.
* cis-3-Chloro-2-propene-1-ol => cis-3-Chloroallyl aldehyde. cis-3-Chloro-2-propene-1-ol + NAD+ <=> cis-3-Chloroallyl aldehyde + NADH + H+ (R05234, EC 1.1.1.1). Catalysed by acetaldehyde dehydrogenase / alcohol dehydrogenase: HMPREF9228_1699.
* cis-3-Chloroallyl aldehyde => cis-3-Chloroacrylic acid. cis-3-Chloroallyl aldehyde + H2O <=> cis-3-Chloroacrylic acid + 2 H+ (R05238, EC 1.2.1.3). Catalysed by aldehyde dehydrogenase (NAD+): HMPREF9228_1307.
